A KEGG organism pathway
Organism: Pantoea sp. At-9b (Prokaryotes > Bacteria > Enterobacteria > Pantoea)
Derived from the reference map by orthology, which does not show that the pathway is active here.

Reactions:
L-Aspartate => 4-Phospho-L-aspartate. ATP + L-Aspartate <=> ADP + 4-Phospho-L-aspartate (R00480, EC 2.7.2.4). Catalysed by aspartate kinase: Pat9b_0238; bifunctional aspartokinase / homoserine dehydrogenase 1: Pat9b_0608; bifunctional aspartokinase / homoserine dehydrogenase 2: Pat9b_3858.
Sulfate => Adenylyl sulfate. ATP + Sulfate <=> Diphosphate + Adenylyl sulfate (R00529, EC 2.7.7.4). Catalysed by sulfate adenylyltransferase subunit 1: Pat9b_3081; sulfate adenylyltransferase subunit 2: Pat9b_3082.
Pyruvate + L-Aspartate 4-semialdehyde => (2S,4S)-4-Hydroxy-2,3,4,5-tetrahydrodipicolinate. L-Aspartate 4-semialdehyde + Pyruvate <=> (2S,4S)-4-Hydroxy-2,3,4,5-tetrahydrodipicolinate + H2O (R10147, EC 4.3.3.7). Catalysed by 4-hydroxy-tetrahydrodipicolinate synthase: Pat9b_0006, Pat9b_0707, Pat9b_1911, Pat9b_2880, Pat9b_4268, Pat9b_4415, Pat9b_5558.
(2S,4S)-4-Hydroxy-2,3,4,5-tetrahydrodipicolinate => 2,3,4,5-Tetrahydrodipicolinate. 2,3,4,5-Tetrahydrodipicolinate + NAD+ + H2O <=> (2S,4S)-4-Hydroxy-2,3,4,5-tetrahydrodipicolinate + NADH + H+ (R04198, EC 1.17.1.8). Catalysed by 4-hydroxy-tetrahydrodipicolinate reductase: Pat9b_0626.
(2S,4S)-4-Hydroxy-2,3,4,5-tetrahydrodipicolinate => 2,3,4,5-Tetrahydrodipicolinate. 2,3,4,5-Tetrahydrodipicolinate + NADP+ + H2O <=> (2S,4S)-4-Hydroxy-2,3,4,5-tetrahydrodipicolinate + NADPH + H+ (R04199, EC 1.17.1.8). Catalysed by 4-hydroxy-tetrahydrodipicolinate reductase: Pat9b_0626.
Tabtoxinine-beta-lactam => N1-Acetyl-tabtoxinine-beta-lactam. Acetyl-CoA + Tabtoxinine-beta-lactam <=> CoA + N1-Acetyl-tabtoxinine-beta-lactam (R10893, EC 2.3.1.-). Catalysed by acetyltransferase: Pat9b_0202.
(S)-4-Hydroxymandelate => 4-Hydroxyphenylglyoxylate. (S)-4-Hydroxymandelate + Oxygen <=> 4-Hydroxyphenylglyoxylate + Hydrogen peroxide (R06633, EC 1.1.3.46). Catalysed by 4-hydroxymandelate oxidase: Pat9b_0059.

Other genes on the map:
Pat9b_0242: aspartate-semialdehyde dehydrogenase [K00133; EC 1.2.1.11]

Name of this pathway: Monobactam biosynthesis - Pantoea sp. At-9b
KEGG pathway pao00261
Class: Metabolism > Biosynthesis of other secondary metabolites
